Lanosterol biosynthesis in Chauna torquata

Class: Terpene metabolism. Proteins placed by automatic annotation (unreviewed entries).

Sub-pathway: lanosterol from farnesyl diphosphate
Step 1 of 3: squalene synthase (EC 2.5.1.21). Genes: Fdft1 (CHATOR_R05592, A0A7L0JNL6)
  2 (2E,6E)-farnesyl diphosphate + NADH + H(+) = squalene + 2 diphosphate + NAD(+) [RHEA:32299]
  2 (2E,6E)-farnesyl diphosphate + NADPH + H(+) = squalene + 2 diphosphate + NADP(+) [RHEA:32295]
  presqualene diphosphate + NADH + H(+) = squalene + diphosphate + NAD(+) [RHEA:22228]
  presqualene diphosphate + NADPH + H(+) = squalene + diphosphate + NADP(+) [RHEA:22232]
  2 (2E,6E)-farnesyl diphosphate = presqualene diphosphate + diphosphate [RHEA:22672]
Step 2 of 3: squalene monooxygenase (EC 1.14.14.17). Genes: Sqle (CHATOR_R02736, A0A7L0JXD1)
  squalene + reduced [NADPH--hemoprotein reductase] + O2 = (S)-2,3-epoxysqualene + oxidized [NADPH--hemoprotein reductase] + H2O + H(+) [RHEA:25282]
